Lipid metabolism > lipid degradation > glycerol metabolism > glycerol-3-phosphatase
Chlamydomonas reinhardtii, MapMan bin assignment (PLAZA 5.0)

Identifier: 5.7.4.1
Parent bin: Lipid metabolism > lipid degradation > glycerol metabolism

Genes assigned to this bin (1):
- CHLRE_09g401330v5 (hydrolase)
